Organism: Canis lupus dingo. Proteins placed by automatic annotation (unreviewed entries).

Member: gamma-glutamyltransferase (EC 2.3.2.2); glutathione gamma-glutamate hydrolase (EC 3.4.19.13); leukotriene-C4 hydrolase (EC 3.4.19.14). Genes: GGT5 (A0A8C0K2F1)
  an N-terminal (5-L-glutamyl)-[peptide] + an alpha-amino acid = 5-L-glutamyl amino acid + an N-terminal L-alpha-aminoacyl-[peptide] [RHEA:23904]
  glutathione + H2O = L-cysteinylglycine + L-glutamate [RHEA:28807]
  an S-substituted glutathione + H2O = an S-substituted L-cysteinylglycine + L-glutamate [RHEA:59468]
  leukotriene C4 + H2O = leukotriene D4 + L-glutamate [RHEA:31563]
  S-[(2E,6E,10E)-geranylgeranyl]-L-glutathione + H2O = S-[(2E,6E,10E)-geranylgeranyl]-L-cysteinylglycine + L-glutamate [RHEA:65120]
Member: gamma-glutamyltransferase (EC 2.3.2.2); glutathione gamma-glutamate hydrolase (EC 3.4.19.13). Genes: GGT1 (A0A8C0K2D8)
  an N-terminal (5-L-glutamyl)-[peptide] + an alpha-amino acid = 5-L-glutamyl amino acid + an N-terminal L-alpha-aminoacyl-[peptide] [RHEA:23904]
  an S-substituted glutathione + H2O = an S-substituted L-cysteinylglycine + L-glutamate [RHEA:59468]
  glutathione + H2O = L-cysteinylglycine + L-glutamate [RHEA:28807]
Member: glutathione gamma-glutamate hydrolase (EC 3.4.19.13); gamma-glutamyltransferase (EC 2.3.2.2). Genes: GGT7 (A0A8C0JWZ7)
  an S-substituted glutathione + H2O = an S-substituted L-cysteinylglycine + L-glutamate [RHEA:59468]
  an N-terminal (5-L-glutamyl)-[peptide] + an alpha-amino acid = 5-L-glutamyl amino acid + an N-terminal L-alpha-aminoacyl-[peptide] [RHEA:23904]
  glutathione + H2O = L-cysteinylglycine + L-glutamate [RHEA:28807]

Pathway: glutathione metabolism (sulfur metabolism) in Canis lupus dingo.
